A KEGG organism pathway
Organism: Mycolicibacillus parakoreensis (Prokaryotes > Bacteria > Actinomycetota > Mycolicibacillus)
Derived from the reference map by orthology, which does not show that the pathway is active here.
Only part of this genome's gene assignments is listed here.

Genes:
* rplA (MIU77_15255): large subunit ribosomal protein L1 [K02863]
* rplJ (MIU77_15220): large subunit ribosomal protein L10 [K02864]
* rplK (MIU77_15260): large subunit ribosomal protein L11 [K02867]
* rplN (MIU77_14955): large subunit ribosomal protein L14 [K02874]
* rplO (MIU77_14910): large subunit ribosomal protein L15 [K02876]
* rplP (MIU77_14995): large subunit ribosomal protein L16 [K02878]
* rplQ (MIU77_14775): large subunit ribosomal protein L17 [K02879]
* rplR (MIU77_14925): large subunit ribosomal protein L18 [K02881]
* rplT (MIU77_08870): large subunit ribosomal protein L20 [K02887]
* rplU (MIU77_05905): large subunit ribosomal protein L21 [K02888]
* rplV (MIU77_15005): large subunit ribosomal protein L22 [K02890]
* rplW (MIU77_15020): large subunit ribosomal protein L23 [K02892]
* rplX (MIU77_14950): large subunit ribosomal protein L24 [K02895]
* MIU77_03875: 50S ribosomal protein L25/general stress protein Ctc [K02897]
* rpmA (MIU77_05910): large subunit ribosomal protein L27 [K02899]
* rpmB (MIU77_12660): large subunit ribosomal protein L28 [K02902]
* rpmC (MIU77_14990): large subunit ribosomal protein L29 [K02904]
* rplC (MIU77_15030): large subunit ribosomal protein L3 [K02906]
* rpmD (MIU77_14915): large subunit ribosomal protein L30 [K02907]
* rpmE (MIU77_05055): large subunit ribosomal protein L31 [K02909]
* rpmF (MIU77_03700): large subunit ribosomal protein L32 [K02911]
* rpmG (MIU77_15295): large subunit ribosomal protein L33 [K02913]
* rpmH (MIU77_18805): large subunit ribosomal protein L34 [K02914]
* rpmI (MIU77_08875): large subunit ribosomal protein L35 [K02916]
* rpmJ (MIU77_14800): large subunit ribosomal protein L36 [K02919]
* rplD (MIU77_15025): large subunit ribosomal protein L4 [K02926]
* rplE (MIU77_14945): large subunit ribosomal protein L5 [K02931]
* rplF (MIU77_14930): large subunit ribosomal protein L6 [K02933]
* rplL (MIU77_15215): large subunit ribosomal protein L7/L12 [K02935]
* rplI (MIU77_18625): large subunit ribosomal protein L9 [K02939]
* rpsA (MIU77_08940): small subunit ribosomal protein S1 [K02945]
* rpsK (MIU77_14790): small subunit ribosomal protein S11 [K02948]
* rpsL (MIU77_15125): small subunit ribosomal protein S12 [K02950]
* rpsM (MIU77_14795): small subunit ribosomal protein S13 [K02952]
* rpsO (MIU77_12040): small subunit ribosomal protein S15 [K02956]
* rpsP (MIU77_12530): small subunit ribosomal protein S16 [K02959]
* rpsQ (MIU77_14985): small subunit ribosomal protein S17 [K02961]
* rpsR (MIU77_18630): small subunit ribosomal protein S18 [K02963]
* rpsS (MIU77_15010): small subunit ribosomal protein S19 [K02965]
* rpsB (MIU77_12430): small subunit ribosomal protein S2 [K02967]
* rpsC (MIU77_15000): small subunit ribosomal protein S3 [K02982]
* rpsD (MIU77_14785): small subunit ribosomal protein S4 [K02986]
* rpsE (MIU77_14920): small subunit ribosomal protein S5 [K02988]
* rpsF (MIU77_18640): small subunit ribosomal protein S6 [K02990]
* rpsG (MIU77_15120): small subunit ribosomal protein S7 [K02992]
* rpsH (MIU77_14935): small subunit ribosomal protein S8 [K02994]
* rpsI (MIU77_14740): small subunit ribosomal protein S9 [K02996]

This pathway is Ribosome - Mycolicibacillus parakoreensis.
KEGG pathway mpak03010
Class: Genetic Information Processing > Translation
